One subsystem of KBase model GCF_001269425.1, a genome-scale metabolic model of Candidatus Palibaumannia cicadellinicola: 7 reactions.
The model file names no subsystems; reactions are grouped by the subsystem or pathway that their identifiers have in BiGG, VMH, KEGG or MetaCyc, so a group may be only a fragment of its pathway.

1. L-Valine:NAD+ oxidoreductase(deaminating), EC 1.4.1.-, 1.4.1.23, 1.4.1.9
   NADH + NH3 + H+ + 3-Methyl-2-oxobutanoate -> H2O + NAD + L-Valine  (cytosol)

2. acetyl-CoA:propanoyl-CoA 2-C-acetyltransferase, EC 2.3.1.16, 2.3.1.9
   Acetyl-CoA + Propionyl-CoA -> CoA + 2-Methylacetoacetyl-CoA  (cytosol)

3. (2S,3S)-3-hydroxy-2-methylbutanoyl-CoA:NAD+ oxidoreductase, EC 1.1.1.178, 1.1.1.35
   NADH + H+ + 2-Methylacetoacetyl-CoA -> NAD + 2-methyl-3-hydroxy-butyryl-CoA  (cytosol)

4. (2S,3S)-3-Hydroxy-2-methylbutanoyl-CoA hydro-liase, EC 4.2.1.17
   2-methyl-3-hydroxy-butyryl-CoA -> H2O + Tiglyl-CoA  (cytosol)

5. (S)-3-Hydroxy-3-methylglutaryl-CoA hydro-lyase (trans-3-methylglutaconyl-CoA-forming), EC 4.2.1.18
   HMG-CoA -> H2O + 3-Methylglutaconyl-CoA  (cytosol)

6. 3-Methylcrotonoyl-CoA:carbon-dioxide ligase (ADP-forming), EC 6.4.1.4
   ADP + Phosphate + H+ + 3-Methylglutaconyl-CoA -> ATP + H2CO3 + Dimethylacryloyl-CoA  (cytosol)

7. L-leucine:NAD+ oxidoreductase(deaminating), EC 1.4.1.9
   NADH + NH3 + H+ + 4MOP -> H2O + NAD + L-Leucine  (cytosol)

Subsystem: Valine, leucine and isoleucine degradation